Pathway: Phosphotransferase system (PTS) - Palleronia sp. LCG004
KEGG pathway plcg02060
Organism: Palleronia sp. LCG004 (Prokaryotes > Bacteria > Alphaproteobacteria > Palleronia)
Projected from a reference pathway through KEGG orthologs, so not all of it need apply to this organism.
Class: Environmental Information Processing > Membrane transport

## Interactions and regulation (reference wiring, genes placed by orthology)
* Key: -> activation, -| inhibition, => induced expression, =| repressed expression, --- binding, -+- dissociation, ..> indirect effect, -/- lost interaction, ... state change.
* RVY76_02340 [ptsH] -> RVY76_02335 [manXa] (phosphorylation)
* RVY76_02335 [manXa] is linked to D-Mannose 6-phosphate (relation type not given)
* D-Mannose is linked to RVY76_02335 [manXa] (relation type not given)
* Nitrogen is linked to RVY76_13275 [ptsN] (relation type not given)

## Genes
* RVY76_02340: HPr family phosphocarrier protein [K02784]
* RVY76_02335: PTS sugar transporter subunit IIA [K02793; EC 2.7.1.191]
* RVY76_13275: PTS sugar transporter subunit IIA [K02806; EC 2.7.1.-]
* ptsP (RVY76_06045): phosphoenolpyruvate--protein phosphotransferase [K08484; EC 2.7.3.9]
